Phospholipid biosynthesis in Desulfosarcina alkanivorans PL12

Genome GCF_009688945.1 (Thermodesulfobacteriota); 7 of 8 orthologous groups present.

- PlsB, Glycerol-3-phosphate O-acyltransferase (COG2937; EC 2.3.1.15): DSCA_RS01950 (WP_167527556.1, 857 aa), DSCA_RS02360 (WP_155314903.1, 879 aa), DSCA_RS06675 (WP_167527639.1, 479 aa)
  sn-glycerol 3-phosphate + an acyl-CoA = a 1-acyl-sn-glycero-3-phosphate + CoA
- PlsC, 1-acyl-sn-glycerol-3-phosphate acyltransferase (COG0204; EC 2.3.1.51): DSCA_RS01575 (WP_155314773.1, 122 aa), DSCA_RS06250 (WP_155315609.1, 754 aa), DSCA_RS10360 (WP_155316366.1, 659 aa), DSCA_RS17050 (WP_155317569.1, 245 aa), DSCA_RS18830 (WP_167527862.1, 235 aa), DSCA_RS23755 (WP_155318811.1, 204 aa), DSCA_RS25770 (WP_155319179.1, 296 aa), DSCA_RS26845 (WP_155319367.1, 245 aa)
  a 1-acyl-sn-glycero-3-phosphate + an acyl-CoA = a 1,2-diacyl-sn-glycero-3-phosphate + CoA
- CdsA, CDP-diglyceride synthetase (COG0575; EC 2.7.7.41): DSCA_RS31735 (WP_155320231.1, 268 aa)
  a 1,2-diacyl-sn-glycero-3-phosphate + CTP + H(+) = a CDP-1,2-diacyl-sn-glycerol + diphosphate
- Cls, Phosphatidylserine/phosphatidylglycerophosphate/cardiolipin synthase (COG1502; EC 2.7.8.8): DSCA_RS15430 (WP_155317272.1, 708 aa), DSCA_RS16950 (WP_167527825.1, 478 aa), DSCA_RS24725 (WP_155318987.1, 398 aa), DSCA_RS26415 (WP_155319289.1, 973 aa)
  a CDP-1,2-diacyl-sn-glycerol + L-serine = a 1,2-diacyl-sn-glycero-3-phospho-L-serine + CMP + H(+)
- Psd, Phosphatidylserine decarboxylase (COG0688; EC 4.1.1.65): DSCA_RS02575 (WP_155314943.1, 222 aa), DSCA_RS11180 (WP_155316509.1, 337 aa)
  a 1,2-diacyl-sn-glycero-3-phospho-L-serine + H(+) = a 1,2-diacyl-sn-glycero-3-phosphoethanolamine + CO2
- PgsA, Phosphatidylglycerophosphate synthase (COG0558; EC 2.7.8.5): DSCA_RS00500 (WP_155314586.1, 187 aa), DSCA_RS05660 (WP_155315502.1, 220 aa)
  a CDP-1,2-diacyl-sn-glycerol + sn-glycerol 3-phosphate = a 1,2-diacyl-sn-glycero-3-phospho-(1'-sn-glycero-3'-phosphate) + CMP + H(+)
- PgpA, Phosphatidylglycerophosphatase A (COG1267; EC 3.1.3.27): DSCA_RS05725 (WP_155315514.1, 154 aa)
  a 1,2-diacyl-sn-glycero-3-phospho-(1'-sn-glycero-3'-phosphate) + H2O = a 1,2-diacyl-sn-glycero-3-phospho-(1'-sn-glycerol) + phosphate
Not found in this genome: PgpB (COG0671)
